Protein homeostasis > ubiquitin-proteasome system > 26S proteasome > 19S regulatory particle > non-ATPase components
Medicago truncatula, MapMan bin assignment (PLAZA 5.0)

Identifier: 19.2.5.2.2
Parent bin: Protein homeostasis > ubiquitin-proteasome system > 26S proteasome > 19S regulatory particle
Child terms with annotated genes: Protein homeostasis > ubiquitin-proteasome system > 26S proteasome > 19S regulatory particle > non-ATPase components > regulatory component RPN1 (1); Protein homeostasis > ubiquitin-proteasome system > 26S proteasome > 19S regulatory particle > non-ATPase components > regulatory component RPN11 (2); Protein homeostasis > ubiquitin-proteasome system > 26S proteasome > 19S regulatory particle > non-ATPase components > regulatory component RPN12 (1); Protein homeostasis > ubiquitin-proteasome system > 26S proteasome > 19S regulatory particle > non-ATPase components > regulatory component RPN13 (1); Protein homeostasis > ubiquitin-proteasome system > 26S proteasome > 19S regulatory particle > non-ATPase components > regulatory component RPN2 (2); Protein homeostasis > ubiquitin-proteasome system > 26S proteasome > 19S regulatory particle > non-ATPase components > regulatory component RPN3 (2); Protein homeostasis > ubiquitin-proteasome system > 26S proteasome > 19S regulatory particle > non-ATPase components > regulatory component RPN5 (2); Protein homeostasis > ubiquitin-proteasome system > 26S proteasome > 19S regulatory particle > non-ATPase components > regulatory component RPN6 (2); Protein homeostasis > ubiquitin-proteasome system > 26S proteasome > 19S regulatory particle > non-ATPase components > regulatory component RPN7 (3); Protein homeostasis > ubiquitin-proteasome system > 26S proteasome > 19S regulatory particle > non-ATPase components > regulatory component RPN8 (2); Protein homeostasis > ubiquitin-proteasome system > 26S proteasome > 19S regulatory particle > non-ATPase components > regulatory component RPN9 (1); Protein homeostasis > ubiquitin-proteasome system > 26S proteasome > 19S regulatory particle > non-ATPase components > regulatory component RPN10 (2)

Protein homeostasis > ubiquitin-proteasome system > 26S proteasome > 19S regulatory particle > non-ATPase components > regulatory component RPN1 (1):
- Medtr4g078780

Protein homeostasis > ubiquitin-proteasome system > 26S proteasome > 19S regulatory particle > non-ATPase components > regulatory component RPN11 (2):
- Medtr2g017680
- Medtr1g019930

Protein homeostasis > ubiquitin-proteasome system > 26S proteasome > 19S regulatory particle > non-ATPase components > regulatory component RPN12 (1):
Medtr1g016750

Protein homeostasis > ubiquitin-proteasome system > 26S proteasome > 19S regulatory particle > non-ATPase components > regulatory component RPN13 (1):
- Medtr8g101230

Protein homeostasis > ubiquitin-proteasome system > 26S proteasome > 19S regulatory particle > non-ATPase components > regulatory component RPN2 (2):
Medtr2g067250 Medtr8g106120

Protein homeostasis > ubiquitin-proteasome system > 26S proteasome > 19S regulatory particle > non-ATPase components > regulatory component RPN3 (2):
- Medtr1g026030
- Medtr3g114480

Protein homeostasis > ubiquitin-proteasome system > 26S proteasome > 19S regulatory particle > non-ATPase components > regulatory component RPN5 (2):
- Medtr8g092390
- Medtr8g092450

Protein homeostasis > ubiquitin-proteasome system > 26S proteasome > 19S regulatory particle > non-ATPase components > regulatory component RPN6 (2):
Medtr3g109300, Medtr1g009010

Protein homeostasis > ubiquitin-proteasome system > 26S proteasome > 19S regulatory particle > non-ATPase components > regulatory component RPN7 (3):
Medtr8g464820, Medtr8g046560, Medtr4g104080

Protein homeostasis > ubiquitin-proteasome system > 26S proteasome > 19S regulatory particle > non-ATPase components > regulatory component RPN8 (2):
- Medtr3g070180
- Medtr5g081980

Protein homeostasis > ubiquitin-proteasome system > 26S proteasome > 19S regulatory particle > non-ATPase components > regulatory component RPN9 (1):
- Medtr5g027960

Protein homeostasis > ubiquitin-proteasome system > 26S proteasome > 19S regulatory particle > non-ATPase components > regulatory component RPN10 (2):
Medtr5g022440, Medtr8g075390
